Photosynthesis > photophosphorylation > cytochrome b6/f complex > assembly > assembly factor (HCF164)
Anthoceros agrestis, MapMan bin assignment (PLAZA 5.0)

Identifier: 1.1.2.9.5
Parent bin: Photosynthesis > photophosphorylation > cytochrome b6/f complex > assembly

Genes assigned to this bin (1):
- AagrBONN_evm.TU.Sc2ySwM_344.5430
